# Vesicle trafficking > ER export trafficking > vesicle tethering > TRAPP-I tethering complex > component TRAPPC4/TRS23

Organism: Beta vulgaris
Source: MapMan bin assignment (PLAZA 5.0)

Genes assigned to this bin (2):
- EL10Ac1g01013
- EL10Ac4g09510

Identifier: 22.1.3.1.4
Parent bin: Vesicle trafficking > ER export trafficking > vesicle tethering > TRAPP-I tethering complex
